Monobactam biosynthesis - Exiguobacterium acetylicum
KEGG pathway eace00261
Organism: Exiguobacterium acetylicum (Prokaryotes > Bacteria > Bacilli > Exiguobacterium)
The steps and any description are KEGG's general ones. This genome's genes are matched to them by orthology.
Class: Metabolism > Biosynthesis of other secondary metabolites

Reactions
  L-Aspartate => 4-Phospho-L-aspartate. ATP + L-Aspartate <=> ADP + 4-Phospho-L-aspartate (R00480, EC 2.7.2.4). Catalysed by aspartate kinase: KKI46_02755.
  Pyruvate + L-Aspartate 4-semialdehyde => (2S,4S)-4-Hydroxy-2,3,4,5-tetrahydrodipicolinate. L-Aspartate 4-semialdehyde + Pyruvate <=> (2S,4S)-4-Hydroxy-2,3,4,5-tetrahydrodipicolinate + H2O (R10147, EC 4.3.3.7). Catalysed by 4-hydroxy-tetrahydrodipicolinate synthase: dapA (KKI46_02765).
  (2S,4S)-4-Hydroxy-2,3,4,5-tetrahydrodipicolinate => 2,3,4,5-Tetrahydrodipicolinate. 2,3,4,5-Tetrahydrodipicolinate + NAD+ + H2O <=> (2S,4S)-4-Hydroxy-2,3,4,5-tetrahydrodipicolinate + NADH + H+ (R04198, EC 1.17.1.8). Catalysed by 4-hydroxy-tetrahydrodipicolinate reductase: dapB (KKI46_02770).
  (2S,4S)-4-Hydroxy-2,3,4,5-tetrahydrodipicolinate => 2,3,4,5-Tetrahydrodipicolinate. 2,3,4,5-Tetrahydrodipicolinate + NADP+ + H2O <=> (2S,4S)-4-Hydroxy-2,3,4,5-tetrahydrodipicolinate + NADPH + H+ (R04199, EC 1.17.1.8). Catalysed by 4-hydroxy-tetrahydrodipicolinate reductase: dapB.

Other genes on the map
  KKI46_02760: aspartate-semialdehyde dehydrogenase [K00133; EC 1.2.1.11]
